# Various types of N-glycan biosynthesis - Phaenicophaeus curvirostris (chestnut-breasted malkoha)
KEGG pathway pcur00513
Organism: Phaenicophaeus curvirostris (chestnut-breasted malkoha) (Eukaryotes > Animals > Birds > other Neoaves)
Genes are placed on KEGG's reference pathway by orthology. The organism may not use every step.
Only part of this genome's gene assignments is listed here.
Class: Metabolism > Glycan biosynthesis and metabolism

Reactions:
* (Glc)3 (GlcNAc)2 (Man)9 (PP-Dol)1 + Protein asparagine => Dolichyl diphosphate + (Glc)3 (GlcNAc)2 (Man)9 (Asn)1. Protein asparagine + G00008 <=> Dolichyl diphosphate + G00009 (R05976, EC 2.4.99.18). Catalysed by dolichyl-diphosphooligosaccharide---protein glycosyltransferase subunit 4: OST4 (138717204); dolichyl-diphosphooligosaccharide---protein glycosyltransferase: STT3B (138722184), STT3A (138730845); dolichyl-diphosphooligosaccharide---protein glycosyltransferase subunit 1 (ribophorin I): RPN1 (138725356); dolichyl-diphosphooligosaccharide---protein glycosyltransferase subunit 2 (ribophorin II): RPN2 (138728348); dolichyl-diphosphooligosaccharide---protein glycosyltransferase subunit DAD1/OST2: DAD1 (138731094); dolichyl-diphosphooligosaccharide---protein glycosyltransferase subunit DDOST/WBP1: DDOST (138730106); dolichyl-diphosphooligosaccharide---protein glycosyltransferase subunit MAGT1/TUSC3: TUSC3 (138720125), MAGT1 (138726033); oligosaccharyltransferase complex subunit OSTC: OSTC (138719921); transmembrane protein 258: TMEM258 (138720905); dolichyl-diphosphooligosaccharide--protein glycosyltransferase subunit KCP2: KRTCAP2 (138732317).
* (GlcNAc)2 (Man)9 (Asn)1 => (GlcNAc)2 (Man)8 (Asn)1. H2O + G00011 <=> D-Mannose + G10694 (R06722, EC 3.2.1.209). Catalysed by endoplasmic reticulum Man9GlcNAc2 1,2-alpha-mannosidase: MAN1B1 (138729124).
* (GlcNAc)2 (Man)8 (Asn)1 => (GlcNAc)2 (Man)5 (Asn)1. G10694 + 3 H2O <=> G00012 + 3 D-Mannose (R12479, EC 3.2.1.113). Catalysed by mannosyl-oligosaccharide alpha-1,2-mannosidase: MAN1A1 (138717870), MAN1A2 (138725407), MAN1C1 (138730238).
* (GlcNAc)3 (Man)5 (Asn)1 => (GlcNAc)3 (Man)3 (Asn)1. G00013 + 2 H2O <=> G00014 + 2 alpha-D-Mannose (R05984, EC 3.2.1.114). Catalysed by alpha-mannosidase II: MAN2A2 (138725655), MAN2A1 (138733060).
* (GlcNAc)3 (Man)3 (Asn)1 => (GlcNAc)4 (Man)3 (Asn)1. UDP-N-acetyl-D-glucosamine + G00014 <=> UDP + G00015 (R05985, EC 2.4.1.143). Catalysed by alpha-1,6-mannosyl-glycoprotein beta-1,2-N-acetylglucosaminyltransferase: MGAT2 (138720759).
* (GlcNAc)4 (Man)3 (Asn)1 => Core fucose. GDP-L-fucose + G00015 <=> GDP + Core fucose (R05988, EC 2.4.1.68). Catalysed by glycoprotein 6-alpha-L-fucosyltransferase: FUT8 (138721207).
* Core fucose => (Gal)2 (GlcNAc)4 (LFuc)1 (Man)3 (Asn)1. 2 UDP-D-galactose + Core fucose <=> 2 UDP + G00017 (R05989, EC 2.4.1.38). Catalysed by beta-1,4-galactosyltransferase 1: B4GALT1 (138733056); beta-1,4-galactosyltransferase 2: B4GALT2 (138723670); beta-1,4-galactosyltransferase 3: 138725872.
* (GlcNAc)3 (Man)3 (Asn)1 => (GlcNAc)3 (LFuc)1 (Man)3 (Asn)1. GDP-L-fucose + G00014 <=> GDP + G10770 (R09319, EC 2.4.1.68). Catalysed by glycoprotein 6-alpha-L-fucosyltransferase: FUT8.
* (Gal)1 (GlcNAc)3 (LFuc)1 (Man)3 (Asn)1 => (Gal)1 (GlcNAc)2 (LFuc)1 (Man)3 (Asn)1. G13057 + H2O <=> N-Acetyl-D-glucosamine + G13058 (R09323, EC 3.2.1.52). Catalysed by hexosaminidase: 138727515, HEXD (138728844).
* UDP-N-acetyl-D-glucosamine + N-Acetyl-D-glucosaminyldiphosphodolichol <=> UDP + N,N'-Chitobiosyldiphosphodolichol (R05970, EC 2.4.1.141). Catalysed by beta-1,4-N-acetylglucosaminyltransferase: ALG13 (138726346); beta-1,4-N-acetylglucosaminyltransferase: ALG14 (138723223).
* GDP-D-mannose + G00003 <=> GDP + G00004 (R05973, EC 2.4.1.132). Catalysed by alpha-1,3/alpha-1,6-mannosyltransferase: ALG2 (138718765).
* UDP-N-acetyl-D-glucosamine + G00015 <=> UDP + G00020 (R05987, EC 2.4.1.145). Catalysed by alpha-1,3-mannosylglycoprotein beta-1,4-N-acetylglucosaminyltransferase A/B: MGAT4B (138727341), MGAT4A (138730895).
* G00005 + GDP-D-mannose <=> G10526 + GDP (R06127, EC 2.4.1.131). Catalysed by alpha-1,2-mannosyltransferase: ALG11 (138734050).
* G10526 + GDP-D-mannose <=> G00006 + GDP (R06128, EC 2.4.1.131). Catalysed by alpha-1,2-mannosyltransferase: ALG11.
* GDP-D-mannose + G00004 <=> GDP + G00005 (R06238, EC 2.4.1.257). Catalysed by alpha-1,3/alpha-1,6-mannosyltransferase: ALG2.
* Dolichyl phosphate D-mannose + G00006 <=> Dolichyl phosphate + G10595 (R06258, EC 2.4.1.258). Catalysed by alpha-1,3-mannosyltransferase: ALG3 (138724447).
* Dolichyl phosphate D-mannose + G10596 <=> Dolichyl phosphate + G10597 (R06260, EC 2.4.1.260). Catalysed by alpha-1,6-mannosyltransferase: ALG12 (138717036).
* Dolichyl phosphate D-mannose + G10597 <=> Dolichyl phosphate + G00007 (R06261, EC 2.4.1.261). Catalysed by alpha-1,2-mannosyltransferase: ALG9 (138730933).

Interactions and regulation (reference wiring, genes placed by orthology):
* Key: -> activation, -| inhibition, => induced expression, =| repressed expression, --- binding, -+- dissociation, ..> indirect effect, -/- lost interaction, ... state change.
* MAN1B1 is linked to MAN1A1/MAN1A2/MAN1C1 (relation type not given)
* MAN2A2/MAN2A1 is linked to MGAT2 (relation type not given)

Other genes on the map:
* ST3GAL3 (138723666): N-acetyllactosaminide alpha-2,3-sialyltransferase (sialyltransferase 6) [K00781; EC 2.4.3.6]
* CHST8 (138726609): carbohydrate 4-sulfotransferase 8 [K09672; EC 2.8.2.-]
* MGAT4C (138716652): alpha-1,3-mannosylglycoprotein beta-1,4-N-acetylglucosaminyltransferase C [K13748; EC 2.4.1.201, 2.4.1.145]

Modules complete in this genome:
* N-glycosylation by oligosaccharyltransferase (M00072)
